Guanine degradation in Mytilus galloprovincialis

Class: Purine metabolism. Proteins placed by automatic annotation (unreviewed entries).

Other members. Genes: MGAL_10B030235 (A0A8B6HCR3)
